# Peinf101Scf02872g01031 targets

Organism: Petunia inflata
Source: PlantRegMap
Method: promoter scan with the factor's binding motif, no further support

Genes with the motif in their promoter (536):
Peinf101Scf00486t00001, Peinf101Scf00753g13015, Peinf101Scf00250t01001, Peinf101Scf00125g05011, Peinf101Scf03069t02001, Peinf101Scf01153g10011, Peinf101Scf00442g03020, Peinf101Scf00904g00002, Peinf101Scf03275t01001, Peinf101Ctg13273576g00001, Peinf101Scf02382g05054, Peinf101Scf00501t03001, Peinf101Scf01889g08037, Peinf101Scf00044g23001, Peinf101Scf02187t02001, Peinf101Scf03045g00018, Peinf101Scf01790g01034, Peinf101Scf00231t23001, Peinf101Scf01047t08001, Peinf101Scf00540g05019, Peinf101Scf00176g06017, Peinf101Scf00041t01001, Peinf101Scf00536g13017, Peinf101Scf01969g01036, Peinf101Scf01317g08012,
Peinf101Scf00665g25059, Peinf101Scf00466t00001, Peinf101Scf00901t00001, Peinf101Scf03322g00003, Peinf101Scf04047g00006, Peinf101Scf00962g05028, Peinf101Ctg13543614g00001, Peinf101Scf02138g03031, Peinf101Scf00416g23028, Peinf101Scf00200g15003, Peinf101Scf00408g03010, Peinf101Scf04564g00019, Peinf101Scf01732t06001, Peinf101Scf02312g04002, Peinf101Scf00146g17035, Peinf101Scf00302t00001, Peinf101Scf01453t00001, Peinf101Scf01568t02001, Peinf101Scf00323g00015, Peinf101Scf07337g00001, Peinf101Scf00418g11025, Peinf101Scf03029g01029, Peinf101Scf00324t03001, Peinf101Scf01380g08061, Peinf101Scf00447g04022,
Peinf101Scf00771g07001, Peinf101Scf00391g01016, Peinf101Scf00575g07035, Peinf101Scf05217g00001, Peinf101Scf04103g00072, Peinf101Scf00050g08002, Peinf101Scf00067g03018, Peinf101Scf00181g08023, Peinf101Scf00214g04021, Peinf101Scf01292g01001, Peinf101Scf00507g03004, Peinf101Scf00927g00022, Peinf101Scf01556g05010, Peinf101Scf00567g03005, Peinf101Scf00176t06001, Peinf101Scf00364g11017, Peinf101Scf00113g08006, Peinf101Scf00157g04010, Peinf101Scf02714g01036, Peinf101Scf00177g03016, Peinf101Scf09052g00005, Peinf101Scf02339g01033, Peinf101Scf00650g28033, Peinf101Scf01486t00001, Peinf101Scf00823g13049,
Peinf101Scf01117g10015, Peinf101Scf00792g02020, Peinf101Scf00586g01014, Peinf101Scf00771g07003, Peinf101Scf00236g26001, Peinf101Scf00244t01002, Peinf101Scf00750t01001, Peinf101Scf01008g01003, Peinf101Scf00465t03002, Peinf101Scf01063t09002, Peinf101Scf03382g00053, Peinf101Scf00832t04001, Peinf101Scf11038g00005, Peinf101Scf00167g04013, Peinf101Scf00039g08012, Peinf101Scf00152g10003, Peinf101Scf02823t00001, Peinf101Scf00594g12001, Peinf101Scf00295t01002, Peinf101Scf00324t04001, Peinf101Scf00267g08008, Peinf101Scf00464g10024, Peinf101Scf00713g10026, Peinf101Scf02288g05007, Peinf101Scf00144g01006,
Peinf101Scf02093g03017, Peinf101Scf00182t05002, Peinf101Scf01142g07029, Peinf101Scf00582g03003, Peinf101Scf00564g01006, Peinf101Scf00146g13044, Peinf101Scf00061g03027, Peinf101Scf01244g05005, Peinf101Scf04512g00002, Peinf101Scf01018g03002, Peinf101Scf00396g00029, Peinf101Scf01614g01040, Peinf101Scf00099t00001, Peinf101Scf00373g35002, Peinf101Scf00357g07031, Peinf101Scf00106g00015, Peinf101Scf02660t00001, Peinf101Scf00898g00006, Peinf101Scf07164t00001, Peinf101Scf01777t01001, Peinf101Scf00262g05006, Peinf101Scf02347g01026, Peinf101Scf00265g03028, Peinf101Scf02353g01024, Peinf101Scf00979g00016,
Peinf101Scf00618g07027, Peinf101Scf02326g03024, Peinf101Scf02137g00048, Peinf101Scf00789t12001, Peinf101Scf01021g05007, Peinf101Scf01317g04063, Peinf101Scf02268t00001, Peinf101Scf01118g07005, Peinf101Scf01652g00020, Peinf101Scf00239g16004, Peinf101Scf04625g00010, Peinf101Scf00936g05006, Peinf101Scf02502g03028, Peinf101Scf02326g01035, Peinf101Scf00810t02001, Peinf101Scf00221g07023, Peinf101Scf00384g03006, Peinf101Scf00614g04021, Peinf101Scf00476g06040, Peinf101Scf00816g08011, Peinf101Scf00959g06018, Peinf101Scf00163g00017, Peinf101Scf01184g03018, Peinf101Scf00470g02016, Peinf101Scf00289g09012,
Peinf101Scf00756g00004, Peinf101Scf00049g09041, Peinf101Scf00340g00011, Peinf101Scf00191t00001, Peinf101Scf00244t06001, Peinf101Scf00445g11008, Peinf101Scf01740g04017, Peinf101Scf01141t00001, Peinf101Scf00149g02001, Peinf101Scf00442g01019, Peinf101Scf00756g02023, Peinf101Scf00120t12001, Peinf101Scf00586g05017, Peinf101Scf03291g01002, Peinf101Scf01602t02001, Peinf101Scf03659g01009, Peinf101Scf00049g07030, Peinf101Scf00236t04002, Peinf101Scf00506g06027, Peinf101Scf00781t00001, Peinf101Scf00151t12001, Peinf101Scf01468g06001, Peinf101Scf02653g00002, Peinf101Scf03842g00003, Peinf101Scf01294g07084,
Peinf101Scf00234g01012, Peinf101Scf00205g08010, Peinf101Scf01254g00010, Peinf101Scf01151g00024, Peinf101Scf03045g00021, Peinf101Scf00116g07014, Peinf101Scf00226g01005, Peinf101Scf00784g00046, Peinf101Scf01033g03011, Peinf101Scf03588g00032, Peinf101Scf02855g00006, Peinf101Scf00534t03002, Peinf101Scf01044g03033, Peinf101Scf01192g06009, Peinf101Scf00146g13039, Peinf101Scf01375t00001, Peinf101Scf00346g17013, Peinf101Scf01468g05019, Peinf101Scf00831g00008, Peinf101Scf00887g02022, Peinf101Scf00728g04014, Peinf101Scf00887g01030, Peinf101Scf00403t11001, Peinf101Scf01932g03020, Peinf101Scf03656g00025,
Peinf101Scf00137t08001, Peinf101Scf01218g10002, Peinf101Scf01673t02001, Peinf101Scf00421t21001, Peinf101Scf00437g05004, Peinf101Scf03685g00002, Peinf101Scf01602g00002, Peinf101Scf02977t00001, Peinf101Scf00073g17013, Peinf101Scf07741g00009, Peinf101Scf00506t20001, Peinf101Scf00032g03017, Peinf101Scf01142g09033, Peinf101Scf00347g04019, Peinf101Scf01026t06001, Peinf101Scf00277g11008, Peinf101Scf00587t06001, Peinf101Scf01126g02029, Peinf101Scf01244g04004, Peinf101Scf00932g02019, Peinf101Scf00337g04001, Peinf101Scf00295g00025, Peinf101Scf00122g06037, Peinf101Scf00336g23037, Peinf101Ctg13741687g00001,
Peinf101Scf00405t12001, Peinf101Scf01271g02031, Peinf101Scf00777g03025, Peinf101Scf02872t01001, Peinf101Scf00200g01010, Peinf101Scf04951g00024, Peinf101Scf01117t04001, Peinf101Scf06311t00001, Peinf101Scf00384g03004, Peinf101Scf00633g04030, Peinf101Scf00569g08001, Peinf101Scf00728t02001, Peinf101Scf00234g10004, Peinf101Scf00035g04010, Peinf101Scf00284t00001, Peinf101Scf00434g03015, Peinf101Scf14535g00012, Peinf101Scf01175g08080, Peinf101Scf00867g01001, Peinf101Scf04508t00001, Peinf101Scf01201t03001, Peinf101Scf00434g08012, Peinf101Scf02315g00014, Peinf101Scf01317g06023, Peinf101Scf02476g00019,
Peinf101Scf01427g00012, Peinf101Scf00226g35008, Peinf101Scf00692t07001, Peinf101Scf02714g00020, Peinf101Scf00791g11005, Peinf101Scf01740t12001, Peinf101Scf04884t00001, Peinf101Scf01933g01025, Peinf101Scf01482g02036, Peinf101Scf02974g02009, Peinf101Scf00056t02001, Peinf101Scf00146g15021, Peinf101Scf00762g12026, Peinf101Scf06892t00001, Peinf101Scf00211t06001, Peinf101Scf01163t02001, Peinf101Scf00926t05001, Peinf101Scf02695g01005, Peinf101Scf00736g06006, Peinf101Scf09216g00001, Peinf101Scf00857g04022, Peinf101Scf01367t02001, Peinf101Scf01595g11010, Peinf101Scf00303g03016, Peinf101Ctg13743473g00001,
Peinf101Scf00039g09008, Peinf101Scf01190g02020, Peinf101Scf01853g06018, Peinf101Scf00500t14001, Peinf101Scf00960t02001, Peinf101Scf00120g15004, Peinf101Scf01068g01017, Peinf101Scf00653t06001, Peinf101Scf00888t02001, Peinf101Scf00019g06016, Peinf101Scf02446g00021, Peinf101Scf00618g06002, Peinf101Scf00394t04001, Peinf101Scf03786g00014, Peinf101Scf00298t01001, Peinf101Scf00877g02006, Peinf101Scf00265g01032, Peinf101Scf00007t07002, Peinf101Scf01126t02001, Peinf101Scf00122t06003, Peinf101Scf05324t00001, Peinf101Scf01802t00001, Peinf101Scf01701t03002, Peinf101Scf00204t13002, Peinf101Scf00723g05010,
Peinf101Scf02225g00001, Peinf101Scf02633t04002, Peinf101Scf00015g03021, Peinf101Scf01985t00001, Peinf101Scf02382g08047, Peinf101Scf00146g02012, Peinf101Scf00231t01001, Peinf101Scf01080g00021, Peinf101Scf00193g08011, Peinf101Scf00571g00010, Peinf101Scf00075t00001, Peinf101Scf00974g05013, Peinf101Scf01174t09002, Peinf101Scf02008g05050, Peinf101Scf00118g03002, Peinf101Scf03684g00004, Peinf101Scf00476g09012, Peinf101Scf00056g18001, Peinf101Scf01436t09004, Peinf101Scf01234g09046, Peinf101Scf00262g04014, Peinf101Scf01272g02034, Peinf101Scf00032g10010, Peinf101Scf00253t00001, Peinf101Scf00962g21029,
Peinf101Scf00264g05032, Peinf101Scf00221g06004, Peinf101Scf00618g04004, Peinf101Scf04293g00005, Peinf101Scf02318g01045, Peinf101Scf02757g03057, Peinf101Scf00150t11001, Peinf101Scf03171g00007, Peinf101Scf07836g00008, Peinf101Scf01788t01001, Peinf101Scf00504t04002, Peinf101Scf00405g18026, Peinf101Scf03618g00004, Peinf101Scf00650g21034, Peinf101Scf00321g02015, Peinf101Scf00062t04001, Peinf101Scf00288t07001, Peinf101Scf00440g00002, Peinf101Scf00614g06022, Peinf101Scf00680g07026, Peinf101Scf00019t01001, Peinf101Scf00295t00001, Peinf101Scf00311t03001, Peinf101Scf01083g00012, Peinf101Scf00445g02008,
Peinf101Scf01775g10016, Peinf101Scf00255g10034, Peinf101Scf02318g03018, Peinf101Scf00406t00001, Peinf101Scf00382g17006, Peinf101Scf00558t09002, Peinf101Scf01317g11002, Peinf101Scf02085g03002, Peinf101Scf00123g02010, Peinf101Scf02757g02010, Peinf101Scf00197g11012, Peinf101Scf00584g03009, Peinf101Scf00120t09002, Peinf101Scf02792t00002, Peinf101Scf00049g16054, Peinf101Scf01539t05001, Peinf101Scf00094t13001, Peinf101Scf00347g13007, Peinf101Scf01214g03015, Peinf101Scf00157g05002, Peinf101Scf01034t00001, Peinf101Scf00199g00005, Peinf101Scf00896t02001, Peinf101Scf00471t12001, Peinf101Scf01836t05001,
Peinf101Scf00247g00004, Peinf101Scf00049g07032, Peinf101Scf01355g02014, Peinf101Scf02767g00010, Peinf101Scf00267g21025, Peinf101Scf00552g01007, Peinf101Scf01853g07050, Peinf101Scf00743t00001, Peinf101Scf00614t08001, Peinf101Scf00832t03001, Peinf101Scf01291t03001, Peinf101Scf00118t01002, Peinf101Scf01044g04054, Peinf101Scf00665g20020, Peinf101Scf00570g05018, Peinf101Scf01142g05058, Peinf101Scf00141t04001, Peinf101Scf14535g00018, Peinf101Scf00138g04026, Peinf101Scf01737g03038, Peinf101Scf02591g00031, Peinf101Scf01110g00010, Peinf101Scf00244g17009, Peinf101Scf01844g06005, Peinf101Scf00149g00010,
Peinf101Scf00482g08065, Peinf101Scf00156t08001, Peinf101Scf02582t00001, Peinf101Scf00071t14001, Peinf101Scf00692g22007, Peinf101Scf00065t04001, Peinf101Scf01427g02021, Peinf101Scf02030t01001, Peinf101Scf00445t15001, Peinf101Scf00055g15018, Peinf101Scf01401g01027, Peinf101Ctg13740741g00001, Peinf101Scf00191g36009, Peinf101Scf00737t11001, Peinf101Scf00570g02017, Peinf101Scf00459g06021, Peinf101Scf05157g00020, Peinf101Scf00393t01001, Peinf101Scf00516g10005, Peinf101Scf01050g07020, Peinf101Scf09391g00001, Peinf101Scf01226g01040, Peinf101Scf01760g02040, Peinf101Scf00734g06015, Peinf101Scf00267t18001,
Peinf101Scf06306g00013, Peinf101Scf00203g06005, Peinf101Scf00857t05001, Peinf101Scf01786t01001, Peinf101Scf00911t03001, Peinf101Scf02206t06001, Peinf101Scf01482g00028, Peinf101Scf00820g01031, Peinf101Scf00743g05017, Peinf101Scf04720g00012, Peinf101Scf05729g00012, Peinf101Scf00126g04007, Peinf101Scf04901t00001, Peinf101Scf00148g06013, Peinf101Scf00417g00020, Peinf101Scf00223t05001, Peinf101Scf03448g00019, Peinf101Scf00514t15001, Peinf101Scf00232g01012, Peinf101Scf00792g01016, Peinf101Scf04005g00001, Peinf101Scf00782g04014, Peinf101Scf00236g14010, Peinf101Scf00174t01001, Peinf101Scf02757g02029,
Peinf101Scf11679g00004, Peinf101Scf00434t10001, Peinf101Scf00850g05022, Peinf101Scf03867g00011, Peinf101Scf00056g19043, Peinf101Scf03701g00022, Peinf101Scf05095g01024, Peinf101Scf00468g07014, Peinf101Scf00082g12019, Peinf101Scf00536g04019, Peinf101Scf00666t01002, Peinf101Scf01179g02030, Peinf101Scf00439g04009, Peinf101Scf00187t02001, Peinf101Scf01633g01008, Peinf101Scf00267g10009, Peinf101Scf00247g00005, Peinf101Scf00256g09014, Peinf101Scf00683g00002, Peinf101Scf00100g07007, Peinf101Scf06086g00026, Peinf101Scf01889g06031, Peinf101Scf00437t03001, Peinf101Scf00145g23014, Peinf101Scf01482g13034,
Peinf101Scf01666g00015, Peinf101Scf01732t00001, Peinf101Scf00564t11001, Peinf101Scf00559g11014, Peinf101Scf07165g00009, Peinf101Scf01913g00013, Peinf101Scf00168t31001, Peinf101Scf00175g09031, Peinf101Scf00055t16001, Peinf101Scf00500g18029, Peinf101Scf00227g04007, Peinf101Ctg13215120g00002, Peinf101Scf00679t09001, Peinf101Scf00013g06023, Peinf101Scf00207g01017, Peinf101Scf01317g06029, Peinf101Scf00152g14025, Peinf101Scf00267t01001, Peinf101Scf17474g00003, Peinf101Scf00974t14001, Peinf101Scf01302t02001, Peinf101Scf01026t05001, Peinf101Scf01755t00001, Peinf101Scf02105t02001, Peinf101Scf00381t19001,
Peinf101Scf00120g15032, Peinf101Scf01349g01006, Peinf101Scf02339g01029, Peinf101Scf00107g11039, Peinf101Scf01945g03020, Peinf101Scf01021g06012, Peinf101Scf00837g04005, Peinf101Scf01117t02001, Peinf101Scf00713g01023, Peinf101Scf01380g08064, Peinf101Scf02418g00004, Peinf101Scf01436g11018, Peinf101Scf01294g00010, Peinf101Scf00330g10042, Peinf101Scf01161t00001, Peinf101Scf00882g02022, Peinf101Scf00060g08010, Peinf101Scf02469g00002, Peinf101Scf00351t01001, Peinf101Scf00102t10001, Peinf101Scf00762t09001, Peinf101Scf02550g00009, Peinf101Ctg13701137g00002, Peinf101Scf00708t00003, Peinf101Scf00961g02015,
Peinf101Scf03731g00027, Peinf101Scf00782g01005, Peinf101Scf00364g02001, Peinf101Scf02770t01001, Peinf101Scf01291g01007, Peinf101Scf00782t18001, Peinf101Scf00521t06001, Peinf101Scf02758g00015, Peinf101Scf00510g00004, Peinf101Scf00883g01018, Peinf101Scf01788t01002
